A KEGG organism pathway
Organism: Ralstonia solanacearum PSI07 (Prokaryotes > Bacteria > Betaproteobacteria > Ralstonia)
Projected from a reference pathway through KEGG orthologs, so not all of it need apply to this organism.

## Reactions
5-Oxopentanoate <=> Glutarate. 5-Oxopentanoate + NAD+ + H2O <=> Glutarate + NADH + H+ (R02401, EC 1.2.1.20). Catalysed by succinate-semialdehyde dehydrogenase / glutarate-semialdehyde dehydrogenase: gabD (RPSI07_mp1716), gabD (RPSI07_mp1031), gabD (RPSI07_3351), gabD (RPSI07_2632).
Glutarate => Glutaryl-CoA. Glutarate + Succinyl-CoA <=> Glutaryl-CoA + Succinate (R13035, EC 2.8.3.-). Catalysed by glutaryl-CoA transferase: RPSI07_2547.
Glutaryl-CoA => Crotonoyl-CoA. Glutaryl-CoA + Electron-transferring flavoprotein <=> Crotonoyl-CoA + Reduced electron-transferring flavoprotein + CO2 (R02488, EC 1.3.8.6). Catalysed by glutaryl-CoA dehydrogenase: RPSI07_2584.
Crotonoyl-CoA => (S)-3-Hydroxybutanoyl-CoA. (S)-3-Hydroxybutanoyl-CoA <=> Crotonoyl-CoA + H2O (R03026, EC 4.2.1.17). Catalysed by enoyl-CoA hydratase: paaF (RPSI07_0632).
Acetoacetyl-CoA => Acetyl-CoA. 2 Acetyl-CoA <=> CoA + Acetoacetyl-CoA (R00238, EC 2.3.1.9). Catalysed by acetyl-CoA C-acetyltransferase: RPSI07_1804, phaA (RPSI07_1725), phaA (RPSI07_1730), fadI (RPSI07_2825), RPSI07_3138.
D-Lysine <=> 6-Amino-2-oxohexanoate (R13034). Catalysed by D-lysine oxidase: RPSI07_mp1706.
Delta1-Piperideine-2-carboxylate => L-Pipecolate. L-Pipecolate + NADP+ <=> Delta1-Piperideine-2-carboxylate + NADPH + H+ (R02203, EC 1.5.1.1). Catalysed by 1-piperideine-2-carboxylate/1-pyrroline-2-carboxylate reductase [NAD(P)H]: RPSI07_0093.
L-2-Aminoadipate 6-semialdehyde <=> L-2-Aminoadipate (R13037). Catalysed by L-aminoadipate-semialdehyde dehydrogenase: RPSI07_3212, RPSI07_mp1691.
[Dihydrolipoyllysine-residue succinyltransferase] S-glutaryldihydrolipoyllysine => Glutaryl-CoA. Glutaryl-CoA + Enzyme N6-(dihydrolipoyl)lysine <=> CoA + [Dihydrolipoyllysine-residue succinyltransferase] S-glutaryldihydrolipoyllysine (R02571, EC 2.3.1.61). Catalysed by 2-oxoglutarate dehydrogenase E2 component (dihydrolipoamide succinyltransferase): sucB (RPSI07_2095).
Enzyme N6-(dihydrolipoyl)lysine => Enzyme N6-(lipoyl)lysine. Enzyme N6-(dihydrolipoyl)lysine + NAD+ <=> Enzyme N6-(lipoyl)lysine + NADH + H+ (R07618, EC 1.8.1.4). Catalysed by dihydrolipoyl dehydrogenase: pdhL (RPSI07_1693), lpdA (RPSI07_2094).
(S)-5-Amino-3-oxohexanoic acid => Acetoacetate + L-3-Aminobutyryl-CoA. (S)-5-Amino-3-oxohexanoic acid + Acetyl-CoA <=> L-3-Aminobutyryl-CoA + Acetoacetate (R10564, EC 2.3.1.247). Catalysed by 3-keto-5-aminohexanoate cleavage enzyme: RPSI07_3293.
D-Lysine <=> 6-Amino-2-oxohexanoate. D-Lysine + 2-Oxo acid <=> 6-Amino-2-oxohexanoate + D-Amino acid (R02851, EC 2.6.1.21). Catalysed by D-alanine transaminase: RPSI07_mp0612.
Delta1-Piperideine-2-carboxylate => L-Pipecolate. L-Pipecolate + NAD+ <=> Delta1-Piperideine-2-carboxylate + NADH + H+ (R02201, EC 1.5.1.1). Catalysed by 1-piperideine-2-carboxylate/1-pyrroline-2-carboxylate reductase [NAD(P)H]: RPSI07_0093.
4-Trimethylammoniobutanal => 4-Trimethylammoniobutanoate. 4-Trimethylammoniobutanal + NAD+ + H2O <=> 4-Trimethylammoniobutanoate + NADH + H+ (R03283, EC 1.2.1.3). Catalysed by aldehyde dehydrogenase (NAD+): RPSI07_1122, betB (RPSI07_mp1039), RPSI07_1913.

The pathway described above: Lysine degradation - Ralstonia solanacearum PSI07
KEGG pathway rsl00310
Class: Metabolism > Amino acid metabolism
